Organism: Endozoicomonas euniceicola EF212, genome GCF_025562755.1 (Gammaproteobacteria); 8 of 11 orthologous groups of one pathway present.

- Gdh, Glucose 1-dehydrogenase (COG1063; EC 1.1.1.47): NX720_RS16365 (WP_262595953.1, 341 aa)
  (1) D-glucose + NADP(+) = D-glucono-1,5-lactone + NADPH + H(+). (2) D-glucose + NAD(+) = D-glucono-1,5-lactone + NADH + H(+)
- Gnl, Gluconolactonase (COG3386; EC 3.1.1.17): NX720_RS13095 (WP_262595279.1, 307 aa)
  D-glucono-1,5-lactone + H2O = D-gluconate + H(+)
- GntF, Gluconate kinase (COG1070; EC 2.7.1.12): NX720_RS10210 (WP_262601005.1, 472 aa)
  D-gluconate + ATP = 6-phospho-D-gluconate + ADP + H(+)
- Gad, Gluconate dehydratase (COG4948; EC 4.2.1.39): NX720_RS22180 (WP_262597583.1, 374 aa)
  D-gluconate = 2-dehydro-3-deoxy-D-gluconate + H2O
- CutA, Glyceraldehyde dehydrogenase large chain (COG1529; EC 1.2.99.8): NX720_RS18550 (WP_262596599.1, 968 aa)
  D-glyceraldehyde + A + H2O = (R)-glycerate + AH2 + H(+)
- CutB, Glyceraldehyde dehydrogenase medium chain (COG1319; EC 1.2.99.8): NX720_RS18555 (WP_262596600.1, 271 aa)
  D-glyceraldehyde + A + H2O = (R)-glycerate + AH2 + H(+)
- CutC, Glyceraldehyde dehydrogenase small chain (COG2080; EC 1.2.99.8): NX720_RS18550 (WP_262596599.1, 968 aa), NX720_RS19865 (WP_262596959.1, 67 aa)
  D-glyceraldehyde + A + H2O = (R)-glycerate + AH2 + H(+)
- GarK, Glycerate 2-kinase (COG1929; EC 2.7.1.165): NX720_RS20160 (WP_262597027.1, 379 aa)
  (R)-glycerate + ATP = (2R)-2-phosphoglycerate + ADP + H(+)
Not found in this genome: Gld (COG2303), GntK (COG3265), GckA (COG2379)

Pathway or system: Non-phosphorylated Entner-Doudoroff pathway.
